AT5G10560
Organism: Arabidopsis thaliana

Receptors in cell-cell communication lists:
- CESA5 (Cellulose synthase A catalytic subunit 5 [UDP-forming]): listed by PlantPhoneDB; from STRING